# Photosynthesis > CAM/C4 photosynthesis > phosphoenolpyruvate (PEP) carboxylase activity > PEP carboxylase (PPC)

Organism: Arabidopsis thaliana
Source: MapMan bin assignment (MapMan store resource 532)

Genes assigned to this bin (4):
PPC2, PPC1, PPC3, PPC4

Identifier: 1.4.1.1
Parent bin: Photosynthesis > CAM/C4 photosynthesis > phosphoenolpyruvate (PEP) carboxylase activity
